# Protein translocation > mitochondrion > inner mitochondrion membrane TIM translocation system > component Pam18

Organism: Vaccinium macrocarpon
Source: MapMan bin assignment (PLAZA 5.0)

Genes assigned to this bin (3):
- vmacro04887
- vmacro08703
- vmacro20054

Identifier: 23.2.3.2
Parent bin: Protein translocation > mitochondrion > inner mitochondrion membrane TIM translocation system
